EMBL GEMs Sanguibacter keddieii DSM 10542: Cell Envelope Biosynthesis
Organism: Sanguibacter keddieii DSM 10542
111 reactions and 43 genes.
The model file names no subsystems; reactions are grouped by the subsystem or pathway that their identifiers have in BiGG, VMH, KEGG or MetaCyc, so a group may be only a fragment of its pathway.

1. 3-oxoacyl-[acyl-carrier-protein] reductase (n-C4:0) (3OAR40), EC 1.1.1.100
   Acetoacetyl-ACP + H+ + Nicotinamide adenine dinucleotide phosphate - reduced <=> (3R)-3-Hydroxyacyl-[acyl-carrier protein] + Nicotinamide adenine dinucleotide phosphate  (cytosol)
   Genes: WP_012865674.1 or WP_012866263.1 or WP_012866710.1 or WP_012868452.1 or WP_012868621.1

2. 3-hydroxyacyl-[acyl-carrier-protein] dehydratase (n-C4:0) (3HAD40), EC 4.2.1.58
   (3R)-3-Hydroxyacyl-[acyl-carrier protein] => But-2-enoyl-[acyl-carrier protein] + H2O  (cytosol)

3. Enoyl-[acyl-carrier-protein] reductase (NADH) (n-C4:0) (EAR40x), EC 2.3.1.-
   But-2-enoyl-[acyl-carrier protein] + H+ + Nicotinamide adenine dinucleotide - reduced => Butyryl-ACP (n-C4:0ACP) + Nicotinamide adenine dinucleotide  (cytosol)

4. 3-oxoacyl-[acyl-carrier-protein] synthase (n-C6:0) (3OAS60), EC 2.3.1.86
   Butyryl-ACP (n-C4:0ACP) + H+ + Malonyl-[acyl-carrier protein] => 3-Oxohexanoyl-[acyl-carrier protein] + Acyl carrier protein + CO2  (cytosol)
   Genes: WP_012866415.1

5. 3-oxoacyl-[acyl-carrier-protein] reductase (n-C6:0) (3OAR60), EC 2.3.1.86
   3-Oxohexanoyl-[acyl-carrier protein] + H+ + Nicotinamide adenine dinucleotide phosphate - reduced <=> (R)-3-Hydroxyhexanoyl-[acyl-carrier protein] + Nicotinamide adenine dinucleotide phosphate  (cytosol)
   Genes: WP_012865674.1 or WP_012866263.1 or WP_012866710.1 or WP_012868452.1 or WP_012868621.1

6. 3-hydroxyacyl-[acyl-carrier-protein] dehydratase (n-C6:0) (3HAD60), EC 4.2.1.59
   (R)-3-Hydroxyhexanoyl-[acyl-carrier protein] => H2O + Trans-Hex-2-enoyl-[acyl-carrier protein]  (cytosol)

7. Enoyl-[acyl-carrier-protein] reductase (NADPH) (n-C6:0) (EAR60y), EC 2.3.1.86
   H+ + Nicotinamide adenine dinucleotide phosphate - reduced + Trans-Hex-2-enoyl-[acyl-carrier protein] => Hexanoyl-ACP (n-C6:0ACP) + Nicotinamide adenine dinucleotide phosphate  (cytosol)

8. 3-oxoacyl-[acyl-carrier-protein] synthase (n-C8:0) (3OAS80), EC 2.3.1.86
   H+ + Hexanoyl-ACP (n-C6:0ACP) + Malonyl-[acyl-carrier protein] => 3-Oxooctanoyl-[acyl-carrier protein] + Acyl carrier protein + CO2  (cytosol)
   Genes: WP_012866415.1

9. 3-oxoacyl-[acyl-carrier-protein] reductase (n-C8:0) (3OAR80), EC 2.3.1.86
   3-Oxooctanoyl-[acyl-carrier protein] + H+ + Nicotinamide adenine dinucleotide phosphate - reduced <=> (R)-3-Hydroxyoctanoyl-[acyl-carrier protein] + Nicotinamide adenine dinucleotide phosphate  (cytosol)
   Genes: WP_012865674.1 or WP_012866263.1 or WP_012866710.1 or WP_012868452.1 or WP_012868621.1

10. Acyl-[acyl-carrier-protein] synthetase (n-C14:0) (AACPS1), EC 6.2.1.20
   Acyl carrier protein + ATP + Tetradecanoate (n-C14:0) => AMP + Myristoyl-ACP (n-C14:0ACP) + Diphosphate  (cytosol)
   Genes: WP_012866942.1

11. 3-oxoacyl-[acyl-carrier-protein] synthase (n-C16:0) (3OAS160), EC 2.3.1.86
   H+ + Malonyl-[acyl-carrier protein] + Myristoyl-ACP (n-C14:0ACP) => 3-Oxohexadecanoyl-[acyl-carrier protein] + Acyl carrier protein + CO2  (cytosol)
   Genes: WP_012866415.1

12. 3-oxoacyl-[acyl-carrier-protein] reductase (n-C16:0) (3OAR160), EC 2.3.1.86
   3-Oxohexadecanoyl-[acyl-carrier protein] + H+ + Nicotinamide adenine dinucleotide phosphate - reduced <=> R-3-hydroxypalmitoyl-[acyl-carrier protein] + Nicotinamide adenine dinucleotide phosphate  (cytosol)
   Genes: WP_012865674.1 or WP_012866263.1 or WP_012866710.1 or WP_012868452.1 or WP_012868621.1

13. 3-hydroxyacyl-[acyl-carrier-protein] dehydratase (n-C16:0) (3HAD160), EC 4.2.1.59
   R-3-hydroxypalmitoyl-[acyl-carrier protein] => H2O + Trans-Hexadec-2-enoyl-[acyl-carrier protein]  (cytosol)

14. Enoyl-[acyl-carrier-protein] reductase (NADH) (n-C16:0) (EAR160x), EC 1.3.1.9
   H+ + Nicotinamide adenine dinucleotide - reduced + Trans-Hexadec-2-enoyl-[acyl-carrier protein] => Nicotinamide adenine dinucleotide + Palmitoyl-ACP (n-C16:0ACP)  (cytosol)

15. 3-oxoacyl-[acyl-carrier-protein] synthase (n-C18:0) (3OAS180), EC 2.3.1.41
   H+ + Malonyl-[acyl-carrier protein] + Palmitoyl-ACP (n-C16:0ACP) => 3-Oxooctadecanoyl-[acyl-carrier protein] + Acyl carrier protein + CO2  (cytosol)
   Genes: WP_012866415.1

16. 3-oxoacyl-[acyl-carrier-protein] reductase (n-C18:0) (3OAR180), EC 1.1.1.100
   3-Oxooctadecanoyl-[acyl-carrier protein] + H+ + Nicotinamide adenine dinucleotide phosphate - reduced <=> (R)-3-Hydroxyoctadecanoyl-[acyl-carrier protein] + Nicotinamide adenine dinucleotide phosphate  (cytosol)
   Genes: WP_012865674.1 or WP_012866263.1 or WP_012866710.1 or WP_012868452.1 or WP_012868621.1

17. 3-hydroxyacyl-[acyl-carrier-protein] dehydratase (n-C18:0) (3HAD180), EC 4.2.1.61
   (R)-3-Hydroxyoctadecanoyl-[acyl-carrier protein] => H2O + Trans-octadec-2-enoyl-[acyl-carrier protein]  (cytosol)

18. Enoyl-[acyl-carrier-protein] reductase (NADPH) (n-C18:0) (EAR180y), EC 1.3.1.10
   H+ + Nicotinamide adenine dinucleotide phosphate - reduced + Trans-octadec-2-enoyl-[acyl-carrier protein] => Nicotinamide adenine dinucleotide phosphate + Octadecanoyl-ACP (n-C18:0ACP)  (cytosol)

19. Acyl-[acyl-carrier-protein] synthetase  (n-C14:1) (AACPS2), EC 6.2.1.20
   Acyl carrier protein + ATP + Tetradecenoate (n-C14:1) => AMP + Diphosphate + Cis-tetradec-7-enoyl-[acyl-carrier protein] (n-C14:1)  (cytosol)
   Genes: WP_012866942.1

20. 3-oxoacyl-[acyl-carrier-protein] synthase (n-C16:1) (3OAS161), EC 2.3.1.41
   H+ + Malonyl-[acyl-carrier protein] + Cis-tetradec-7-enoyl-[acyl-carrier protein] (n-C14:1) => 3-oxo-cis-palm-9-eoyl-[acyl-carrier protein] + Acyl carrier protein + CO2  (cytosol)
   Genes: WP_012866415.1

21. 3-oxoacyl-[acyl-carrier-protein] reductase (n-C16:1) (3OAR161), EC 1.1.1.100
   3-oxo-cis-palm-9-eoyl-[acyl-carrier protein] + H+ + Nicotinamide adenine dinucleotide phosphate - reduced => (R)-3-hydroxy-cis-palm-9-eoyl-[acyl-carrier protein] + Nicotinamide adenine dinucleotide phosphate  (cytosol)
   Genes: WP_012865674.1 or WP_012866263.1 or WP_012866710.1 or WP_012868452.1 or WP_012868621.1

22. 3-hydroxyacyl-[acyl-carrier-protein] dehydratase (n-C16:1) (3HAD161), EC 4.2.1.61
   (R)-3-hydroxy-cis-palm-9-eoyl-[acyl-carrier protein] => H2O + Trans-3-cis-9-palmitoleoyl-[acyl-carrier protein]  (cytosol)

23. Enoyl-[acyl-carrier-protein] reductase (NADH) (n-C16:1) (EAR161x), EC 1.3.1.9
   H+ + Nicotinamide adenine dinucleotide - reduced + Trans-3-cis-9-palmitoleoyl-[acyl-carrier protein] => Cis-hexadec-9-enoyl-[acyl-carrier protein] (n-C16:1) + Nicotinamide adenine dinucleotide  (cytosol)

24. 3-oxoacyl-[acyl-carrier-protein] synthase (n-C18:1) (3OAS181), EC 2.3.1.179
   H+ + Cis-hexadec-9-enoyl-[acyl-carrier protein] (n-C16:1) + Malonyl-[acyl-carrier protein] => 3-oxo-cis-vacc-11-enoyl-[acyl-carrier protein] + Acyl carrier protein + CO2  (cytosol)
   Genes: WP_012866415.1

25. 3-oxoacyl-[acyl-carrier-protein] reductase (n-C18:1) (3OAR181), EC 1.1.1.100
   3-oxo-cis-vacc-11-enoyl-[acyl-carrier protein] + H+ + Nicotinamide adenine dinucleotide phosphate - reduced => (R)-3-hydroxy-cis-vacc-11-enoyl-[acyl-carrier protein] + Nicotinamide adenine dinucleotide phosphate  (cytosol)
   Genes: WP_012865674.1 or WP_012866263.1 or WP_012866710.1 or WP_012868452.1 or WP_012868621.1

26. 3-hydroxyacyl-[acyl-carrier-protein] dehydratase (n-C18:1) (3HAD181), EC 4.2.1.61
   (R)-3-hydroxy-cis-vacc-11-enoyl-[acyl-carrier protein] => H2O + Trans-3-cis-11-vacceoyl-[acyl-carrier protein]  (cytosol)

27. Enoyl-[acyl-carrier-protein] reductase (NADH) (n-C18:1) (EAR181x), EC 1.3.1.9
   H+ + Nicotinamide adenine dinucleotide - reduced + Trans-3-cis-11-vacceoyl-[acyl-carrier protein] => Nicotinamide adenine dinucleotide + Cis-octadec-11-enoyl-[acyl-carrier protein] (n-C18:1)  (cytosol)

28. Acyl-[acyl-carrier-protein] synthetase  (n-C16:0) (AACPS3), EC 6.2.1.20
   Acyl carrier protein + ATP + Hexadecanoate (n-C16:0) => AMP + Palmitoyl-ACP (n-C16:0ACP) + Diphosphate  (cytosol)
   Genes: WP_012866942.1

29. Acyl-[acyl-carrier-protein] synthetase  (n-C16:1) (AACPS4)
   Acyl carrier protein + ATP + Hexadecenoate (n-C16:1) => AMP + Cis-hexadec-9-enoyl-[acyl-carrier protein] (n-C16:1) + Diphosphate  (cytosol)
   Genes: WP_012866942.1

30. Acyl-[acyl-carrier-protein] synthetase  (n-C18:1) (AACPS5)
   Acyl carrier protein + ATP + Octadecenoate (n-C18:1) => AMP + Cis-octadec-11-enoyl-[acyl-carrier protein] (n-C18:1) + Diphosphate  (cytosol)
   Genes: WP_012866942.1

31. Acyl-[acyl-carrier-protein] synthetase  (n-C18:0) (AACPS6), EC 6.2.1.20
   Acyl carrier protein + ATP + Octadecanoate (n-C18:0) => AMP + Octadecanoyl-ACP (n-C18:0ACP) + Diphosphate  (cytosol)
   Genes: WP_012866942.1

32. Acyl-[acyl-carrier-protein] synthetase  (n-C12:0) (AACPS7), EC 6.2.1.
   Acyl carrier protein + ATP + Dodecanoate (n-C12:0) => AMP + Dodecanoyl-ACP (n-C12:0ACP) + Diphosphate  (cytosol)
   Genes: WP_012866942.1

33. 3-oxoacyl-[acyl-carrier-protein] synthase (n-C14:0) (3OAS140), EC 2.3.1.86
   Dodecanoyl-ACP (n-C12:0ACP) + H+ + Malonyl-[acyl-carrier protein] => 3-Oxotetradecanoyl-[acyl-carrier protein] + Acyl carrier protein + CO2  (cytosol)
   Genes: WP_012866415.1

34. 3-oxoacyl-[acyl-carrier-protein] reductase (n-C14:0) (3OAR140), EC 2.3.1.86
   3-Oxotetradecanoyl-[acyl-carrier protein] + H+ + Nicotinamide adenine dinucleotide phosphate - reduced <=> (R)-3-Hydroxytetradecanoyl-[acyl-carrier protein] + Nicotinamide adenine dinucleotide phosphate  (cytosol)
   Genes: WP_012865674.1 or WP_012866263.1 or WP_012866710.1 or WP_012868452.1 or WP_012868621.1

35. 3-hydroxyacyl-[acyl-carrier-protein] dehydratase (n-C14:0) (3HAD140), EC 4.2.1.59
   (R)-3-Hydroxytetradecanoyl-[acyl-carrier protein] => H2O + Trans-Tetradec-2-enoyl-[acyl-carrier protein]  (cytosol)

36. Enoyl-[acyl-carrier-protein] reductase (NADPH) (n-C14:0) (EAR140y), EC 2.3.1.86
   H+ + Nicotinamide adenine dinucleotide phosphate - reduced + Trans-Tetradec-2-enoyl-[acyl-carrier protein] => Myristoyl-ACP (n-C14:0ACP) + Nicotinamide adenine dinucleotide phosphate  (cytosol)

37. Acyl-[acyl-carrier-protein] synthetase  (n-C10:0) (AACPS8), EC 6.2.1.20
   Acyl carrier protein + ATP + Decanoate (n-C10:0) => AMP + Decanoyl-ACP (n-C10:0ACP) + Diphosphate  (cytosol)
   Genes: WP_012866942.1

38. 3-oxoacyl-[acyl-carrier-protein] synthase (n-C12:0) (3OAS120), EC 2.3.1.86
   Decanoyl-ACP (n-C10:0ACP) + H+ + Malonyl-[acyl-carrier protein] => 3-Oxododecanoyl-[acyl-carrier protein] + Acyl carrier protein + CO2  (cytosol)
   Genes: WP_012866415.1

39. 3-oxoacyl-[acyl-carrier-protein] reductase (n-C12:0) (3OAR120), EC 2.3.1.86
   3-Oxododecanoyl-[acyl-carrier protein] + H+ + Nicotinamide adenine dinucleotide phosphate - reduced <=> (R)-3-Hydroxydodecanoyl-[acyl-carrier protein] + Nicotinamide adenine dinucleotide phosphate  (cytosol)
   Genes: WP_012865674.1 or WP_012866263.1 or WP_012866710.1 or WP_012868452.1 or WP_012868621.1

40. Acyl-[acyl-carrier-protein] synthetase  (n-C8:0) (AACPS9), EC 6.2.1.
   Acyl carrier protein + ATP + Octanoate (n-C8:0) => AMP + Octanoyl-ACP (n-C8:0ACP) + Diphosphate  (cytosol)
   Genes: WP_012866942.1

41. 3-oxoacyl-[acyl-carrier-protein] synthase (n-C10:0) (3OAS100), EC 2.3.1.86
   H+ + Malonyl-[acyl-carrier protein] + Octanoyl-ACP (n-C8:0ACP) => 3-Oxodecanoyl-[acyl-carrier protein] + Acyl carrier protein + CO2  (cytosol)
   Genes: WP_012866415.1

42. 3-oxoacyl-[acyl-carrier-protein] reductase (n-C10:0) (3OAR100), EC 2.3.1.86
   3-Oxodecanoyl-[acyl-carrier protein] + H+ + Nicotinamide adenine dinucleotide phosphate - reduced <=> (R)-3-Hydroxydecanoyl-[acyl-carrier protein] + Nicotinamide adenine dinucleotide phosphate  (cytosol)
   Genes: WP_012865674.1 or WP_012866263.1 or WP_012866710.1 or WP_012868452.1 or WP_012868621.1

43. 3-hydroxyacyl-[acyl-carrier-protein] dehydratase (n-C10:0) (3HAD100), EC 4.2.1.59
   (R)-3-Hydroxydecanoyl-[acyl-carrier protein] => H2O + Trans-Dec-2-enoyl-[acyl-carrier protein]  (cytosol)

44. Trans-2-decenoyl-ACP isomerase (T2DECAI)
   Trans-Dec-2-enoyl-[acyl-carrier protein] <=> Cis-dec-3-enoyl-[acyl-carrier protein] (n-C10:1)  (cytosol)

45. 3-oxoacyl-[acyl-carrier-protein] synthase (n-C12:1) (3OAS121), EC 2.3.1.41
   Cis-dec-3-enoyl-[acyl-carrier protein] (n-C10:1) + H+ + Malonyl-[acyl-carrier protein] => 3-oxo-cis-dodec-5-enoyl-[acyl-carrier protein] + Acyl carrier protein + CO2  (cytosol)
   Genes: WP_012866415.1

46. 3-oxoacyl-[acyl-carrier-protein] reductase (n-C12:1) (3OAR121), EC 1.1.1.100
   3-oxo-cis-dodec-5-enoyl-[acyl-carrier protein] + H+ + Nicotinamide adenine dinucleotide phosphate - reduced => (R)-3-hydroxy-cis-dodec-5-enoyl-[acyl-carrier protein] + Nicotinamide adenine dinucleotide phosphate  (cytosol)
   Genes: WP_012865674.1 or WP_012866263.1 or WP_012866710.1 or WP_012868452.1 or WP_012868621.1

47. 3-hydroxyacyl-[acyl-carrier-protein] dehydratase (n-C12:1) (3HAD121), EC 4.2.1.61
   (R)-3-hydroxy-cis-dodec-5-enoyl-[acyl-carrier protein] => H2O + Trans-3-cis-5-dodecenoyl-[acyl-carrier protein]  (cytosol)

48. Enoyl-[acyl-carrier-protein] reductase (NADPH) (n-C12:1) (EAR121y), EC 1.3.1.10
   H+ + Nicotinamide adenine dinucleotide phosphate - reduced + Trans-3-cis-5-dodecenoyl-[acyl-carrier protein] => Cis-dodec-5-enoyl-[acyl-carrier protein] (n-C12:1) + Nicotinamide adenine dinucleotide phosphate  (cytosol)

49. 3-oxoacyl-[acyl-carrier-protein] synthase (n-C14:1) (3OAS141), EC 2.3.1.41
   Cis-dodec-5-enoyl-[acyl-carrier protein] (n-C12:1) + H+ + Malonyl-[acyl-carrier protein] => 3-oxo-cis-myristol-7-eoyl-[acyl-carrier protein] + Acyl carrier protein + CO2  (cytosol)
   Genes: WP_012866415.1

50. 3-oxoacyl-[acyl-carrier-protein] reductase (n-C14:1) (3OAR141), EC 1.1.1.100
   3-oxo-cis-myristol-7-eoyl-[acyl-carrier protein] + H+ + Nicotinamide adenine dinucleotide phosphate - reduced => (R)-3-hydroxy-cis-myristol-7-eoyl-[acyl-carrier protein] + Nicotinamide adenine dinucleotide phosphate  (cytosol)
   Genes: WP_012865674.1 or WP_012866263.1 or WP_012866710.1 or WP_012868452.1 or WP_012868621.1

51. 3-hydroxyacyl-[acyl-carrier-protein] dehydratase (n-C14:1) (3HAD141), EC 4.2.1.61
   (R)-3-hydroxy-cis-myristol-7-eoyl-[acyl-carrier protein] => H2O + Trans-3-cis-7-myristoleoyl-[acyl-carrier protein]  (cytosol)

52. Enoyl-[acyl-carrier-protein] reductase (NADH) (n-C14:1) (EAR141x), EC 1.3.1.9
   H+ + Nicotinamide adenine dinucleotide - reduced + Trans-3-cis-7-myristoleoyl-[acyl-carrier protein] => Nicotinamide adenine dinucleotide + Cis-tetradec-7-enoyl-[acyl-carrier protein] (n-C14:1)  (cytosol)

53. D-alanine-D-alanine ligase (reversible) (ALAALAr), EC 6.3.2.4
   2 D-Alanine + ATP <=> ADP + D-Alanyl-D-alanine + H+ + Phosphate  (cytosol)
   Genes: WP_012866129.1 or WP_012868748.1

54. UDP-N-acetylmuramoyl-L-alanyl-D-glutamyl-meso-2,6-diaminopimeloyl-D-alanyl-D-alanine synthetase (UGMDDS), EC 6.3.2.10
   D-Alanyl-D-alanine + ATP + UDP-N-acetylmuramoyl-L-alanyl-D-gamma-glutamyl-meso-2,6-diaminopimelate => ADP + H+ + Phosphate + UDP-N-acetylmuramoyl-L-alanyl-D-glutamyl-meso-2,6-diaminopimeloyl-D-alanyl-D-alanine  (cytosol)
   Genes: WP_012867268.1

55. Phospho-N-acetylmuramoyl-pentapeptide-transferase (meso-2,6-diaminopimelate) (PAPPT3), EC 2.7.8.13
   Undecaprenyl phosphate + UDP-N-acetylmuramoyl-L-alanyl-D-glutamyl-meso-2,6-diaminopimeloyl-D-alanyl-D-alanine => Undecaprenyl-diphospho-N-acetylmuramoyl-L-alanyl-D-glutamyl-meso-2,6-diaminopimeloyl-D-alanyl-D-alanine + UMP  (cytosol)
   Genes: WP_042439106.1

56. UDP-N-acetylglucosamine-N-acetylmuramyl-(pentapeptide)pyrophosphoryl-undecaprenol N-acetylglucosamine transferase (UAGPT3), EC 2.4.1.227
   UDP-N-acetyl-D-glucosamine + Undecaprenyl-diphospho-N-acetylmuramoyl-L-alanyl-D-glutamyl-meso-2,6-diaminopimeloyl-D-alanyl-D-alanine => H+ + Undecaprenyl-diphospho-N-acetylmuramoyl-(N-acetylglucosamine)-L-ala-D-glu-meso-2,6-diaminopimeloyl-D-ala-D-ala + UDP  (cytosol)
   Genes: WP_012867264.1

57. PBP substrate translocator (UAAGMDt)
   Undecaprenyl-diphospho-N-acetylmuramoyl-(N-acetylglucosamine)-L-ala-D-glu-meso-2,6-diaminopimeloyl-D-ala-D-ala [cytosol] <=> Undecaprenyl-diphospho-N-acetylmuramoyl-(N-acetylglucosamine)-L-ala-D-glu-meso-2,6-diaminopimeloyl-D-ala-D-ala [extracellular space]
   Genes: WP_012866820.1

58. Murein polymerizing transglycosylase 2 (three linked units) (MPTG2ex)
   Two linked disacharide pentapeptide murein units (uncrosslinked, middle of chain) + Undecaprenyl-diphospho-N-acetylmuramoyl-(N-acetylglucosamine)-L-ala-D-glu-meso-2,6-diaminopimeloyl-D-ala-D-ala => H+ + Three linked disacharide pentapeptide murein units (uncrosslinked, middle of chain) + Undecaprenyl diphosphate  (extracellular space)
   Genes: WP_012865516.1

59. Murein crosslinking transpeptidase 1A:(A2pm->D-ala) (periplasm) (MCTP2Aex)
   Three linked disacharide pentapeptide murein units (uncrosslinked, middle of chain) => 2 D-Alanine + Three disacharide linked murein units (pentapeptide crosslinked tetrapeptide (A2pm->D-ala) tetrapeptide corsslinked tetrapeptide (A2pm->D-ala)) (middle of chain)  (extracellular space)
   Genes: WP_012865516.1

60. Murein polymerizing transglycosylase (MPTGex)
   2 Undecaprenyl-diphospho-N-acetylmuramoyl-(N-acetylglucosamine)-L-ala-D-glu-meso-2,6-diaminopimeloyl-D-ala-D-ala => 2 H+ + Two linked disacharide pentapeptide murein units (uncrosslinked, middle of chain) + 2 Undecaprenyl diphosphate  (extracellular space)
   Genes: WP_012865516.1

61. Murein crosslinking transpeptidase 1A:(A2pm->D-ala) (periplasm) (MCTP1Aex)
   Two linked disacharide pentapeptide murein units (uncrosslinked, middle of chain) => D-Alanine + Two disacharide linked murein units, pentapeptide crosslinked tetrapeptide (A2pm->D-ala) (middle of chain)  (extracellular space)
   Genes: WP_012865516.1

62. Murein crosslinking transpeptidase 1B:(A2pm->A2pm) (periplasm) (MCTP1Bex)
   Two linked disacharide pentapeptide murein units (uncrosslinked, middle of chain) => D-Alanyl-D-alanine + Two disacharide linked murein units, pentapeptide corsslinked tripeptide (A2pm->A2pm) (middle of chain)  (extracellular space)
   Genes: WP_012865516.1

63. Fatty-acid-CoA ligase (decanoate transport via vectoral Co-A coupling) (FACOAL100t2pp)
   ATP [cytosol] + Coenzyme A [cytosol] + Decanoate (n-C10:0) [periplasm] + H+ [periplasm] => AMP [cytosol] + Decanoyl-CoA (n-C10:0CoA) [cytosol] + H+ [cytosol] + Diphosphate [cytosol]
   Genes: WP_012866789.1 or WP_012868614.1

64. Fatty-acid-CoA thioesterase (decanoate) (FACOAE100), EC 3.1.2.2
   Decanoyl-CoA (n-C10:0CoA) + H2O => Coenzyme A + Decanoate (n-C10:0) + H+  (cytosol)
   Genes: WP_012867447.1

65. Fatty-acid-CoA ligase (dodecanoate transport via vectoral Co-A coupling) (FACOAL120t2pp)
   ATP [cytosol] + Coenzyme A [cytosol] + Dodecanoate (n-C12:0) [periplasm] + H+ [periplasm] => AMP [cytosol] + Dodecanoyl-CoA (n-C12:0CoA) [cytosol] + H+ [cytosol] + Diphosphate [cytosol]
   Genes: WP_012866789.1 or WP_012868614.1

66. Fatty-acid-CoA thioesterase (dodecanoate) (FACOAE120), EC 3.1.2.2
   Dodecanoyl-CoA (n-C12:0CoA) + H2O => Coenzyme A + Dodecanoate (n-C12:0) + H+  (cytosol)
   Genes: WP_012867447.1

67. Fatty-acid-CoA ligase (tetradecanoate transport via vectoral Co-A coupling) (FACOAL140t2pp)
   ATP [cytosol] + Coenzyme A [cytosol] + H+ [periplasm] + Tetradecanoate (n-C14:0) [periplasm] => AMP [cytosol] + H+ [cytosol] + Diphosphate [cytosol] + Tetradecanoyl-CoA (n-C14:0CoA) [cytosol]
   Genes: WP_012866789.1 or WP_012868614.1

68. Fatty-acid-CoA thioesterase (tetradecanoate) (FACOAE140), EC 3.1.2.2
   H2O + Tetradecanoyl-CoA (n-C14:0CoA) => Coenzyme A + H+ + Tetradecanoate (n-C14:0)  (cytosol)
   Genes: WP_012867447.1

69. Fatty-acid-CoA ligase (tetradecenoate transport via vectoral Co-A coupling) (FACOAL141t2pp)
   ATP [cytosol] + Coenzyme A [cytosol] + H+ [periplasm] + Tetradecenoate (n-C14:1) [periplasm] => AMP [cytosol] + H+ [cytosol] + Diphosphate [cytosol] + Tetradecenoyl-CoA (n-C14:1CoA) [cytosol]
   Genes: WP_012866789.1 or WP_012868614.1

70. Fatty-acid-CoA thioesterase (tetradecenoate) (FACOAE141)
   H2O + Tetradecenoyl-CoA (n-C14:1CoA) => Coenzyme A + H+ + Tetradecenoate (n-C14:1)  (cytosol)
   Genes: WP_012867447.1

71. Fatty-acid-CoA ligase (hexadecanoate transport via vectoral Co-A coupling) (FACOAL160t2pp)
   ATP [cytosol] + Coenzyme A [cytosol] + H+ [periplasm] + Hexadecanoate (n-C16:0) [periplasm] => AMP [cytosol] + H+ [cytosol] + Palmitoyl-CoA (n-C16:0CoA) [cytosol] + Diphosphate [cytosol]
   Genes: WP_012866789.1 or WP_012868614.1

72. Fatty-acid-CoA thioesterase (hexadecanoate) (FACOAE160), EC 3.1.2.22
   H2O + Palmitoyl-CoA (n-C16:0CoA) => Coenzyme A + H+ + Hexadecanoate (n-C16:0)  (cytosol)
   Genes: WP_012867447.1

73. Fatty-acid-CoA ligase (hexadecenoate transport via vectoral Co-A coupling) (FACOAL161t2pp)
   ATP [cytosol] + Coenzyme A [cytosol] + H+ [periplasm] + Hexadecenoate (n-C16:1) [periplasm] => AMP [cytosol] + H+ [cytosol] + Hexadecenoyl-CoA (n-C16:1CoA) [cytosol] + Diphosphate [cytosol]
   Genes: WP_012866789.1 or WP_012868614.1

74. Fatty-acid-CoA thioesterase (hexadecenoate) (FACOAE161)
   H2O + Hexadecenoyl-CoA (n-C16:1CoA) => Coenzyme A + H+ + Hexadecenoate (n-C16:1)  (cytosol)
   Genes: WP_012867447.1

75. Fatty-acid-CoA ligase (octadecanoate transport via vectoral Co-A coupling) (FACOAL180t2pp)
   ATP [cytosol] + Coenzyme A [cytosol] + H+ [periplasm] + Octadecanoate (n-C18:0) [periplasm] => AMP [cytosol] + H+ [cytosol] + Diphosphate [cytosol] + Stearoyl-CoA (n-C18:0CoA) [cytosol]
   Genes: WP_012866789.1 or WP_012868614.1

76. Fatty-acid-CoA thioesterase (octadecanoate) (FACOAE180), EC 3.1.2.2
   H2O + Stearoyl-CoA (n-C18:0CoA) => Coenzyme A + H+ + Octadecanoate (n-C18:0)  (cytosol)
   Genes: WP_012867447.1

77. Fatty-acid-CoA ligase (octadecenoate transport via vectoral Co-A coupling) (FACOAL181t2pp)
   ATP [cytosol] + Coenzyme A [cytosol] + H+ [periplasm] + Octadecenoate (n-C18:1) [periplasm] => AMP [cytosol] + H+ [cytosol] + Octadecenoyl-CoA (n-C18:1CoA) [cytosol] + Diphosphate [cytosol]
   Genes: WP_012866789.1 or WP_012868614.1

78. Fatty-acid-CoA thioesterase (octadecenoate) (FACOAE181)
   H2O + Octadecenoyl-CoA (n-C18:1CoA) => Coenzyme A + H+ + Octadecenoate (n-C18:1)  (cytosol)
   Genes: WP_012867447.1

79. Fatty-acid-CoA ligase (hexanoate transport via vectoral Co-A coupling) (FACOAL60t2pp)
   ATP [cytosol] + Coenzyme A [cytosol] + H+ [periplasm] + Hexanoate (n-C6:0) [periplasm] => AMP [cytosol] + H+ [cytosol] + Hexanoyl-CoA (n-C6:0CoA) [cytosol] + Diphosphate [cytosol]
   Genes: WP_012866789.1 or WP_012868614.1

80. Fatty-acid-CoA thioesterase (hexanoate) (FACOAE60)
   H2O + Hexanoyl-CoA (n-C6:0CoA) => Coenzyme A + H+ + Hexanoate (n-C6:0)  (cytosol)
   Genes: WP_012867447.1

81. Fatty-acid-CoA ligase (octanoate transport via vectoral Co-A coupling) (FACOAL80t2pp)
   ATP [cytosol] + Coenzyme A [cytosol] + H+ [periplasm] + Octanoate (n-C8:0) [periplasm] => AMP [cytosol] + H+ [cytosol] + Octanoyl-CoA (n-C8:0CoA) [cytosol] + Diphosphate [cytosol]
   Genes: WP_012866789.1 or WP_012868614.1

82. Fatty-acid-CoA thioesterase (octanoate) (FACOAE80)
   H2O + Octanoyl-CoA (n-C8:0CoA) => Coenzyme A + H+ + Octanoate (n-C8:0)  (cytosol)
   Genes: WP_012867447.1

83. Glucosamine-1-phosphate N-acetyltransferase (G1PACT), EC 2.3.1.157
   Acetyl-CoA + D-Glucosamine 1-phosphate => N-Acetyl-D-glucosamine 1-phosphate + Coenzyme A + H+  (cytosol)
   Genes: WP_012867987.1

84. UDP-N-acetylglucosamine diphosphorylase (UAGDP), EC 2.7.7.23
   N-Acetyl-D-glucosamine 1-phosphate + H+ + UTP => Diphosphate + UDP-N-acetyl-D-glucosamine  (cytosol)
   Genes: WP_012867987.1

85. UDP-N-acetylglucosamine 1-carboxyvinyltransferase (UAGCVT), EC 2.5.1.7
   Phosphoenolpyruvate + UDP-N-acetyl-D-glucosamine => Phosphate + UDP-N-acetyl-3-O-(1-carboxyvinyl)-D-glucosamine  (cytosol)
   Genes: WP_012866125.1 or WP_012866339.1

86. UDP-N-acetylenolpyruvoylglucosamine reductase (UAPGR), EC 1.3.1.98
   H+ + Nicotinamide adenine dinucleotide phosphate - reduced + UDP-N-acetyl-3-O-(1-carboxyvinyl)-D-glucosamine => Nicotinamide adenine dinucleotide phosphate + UDP-N-acetylmuramate  (cytosol)
   Genes: WP_012865794.1

87. UDP-N-acetylmuramoyl-L-alanine synthetase (UAMAS), EC 6.3.2.8
   L-Alanine + ATP + UDP-N-acetylmuramate => ADP + H+ + Phosphate + UDP-N-acetylmuramoyl-L-alanine  (cytosol)
   Genes: WP_012867263.1

88. UDP-N-acetylmuramoyl-L-alanyl-D-glutamate synthetase (UAMAGS), EC 6.3.2.9
   ATP + D-Glutamate + UDP-N-acetylmuramoyl-L-alanine => ADP + H+ + Phosphate + UDP-N-acetylmuramoyl-L-alanyl-D-glutamate  (cytosol)
   Genes: WP_012867266.1

89. UDP-N-acetylmuramoyl-L-alanyl-D-glutamyl-meso-2,6-diaminopimelate synthetase (UAAGDS), EC 6.3.2.13
   Meso-2,6-Diaminoheptanedioate + ATP + UDP-N-acetylmuramoyl-L-alanyl-D-glutamate => ADP + H+ + Phosphate + UDP-N-acetylmuramoyl-L-alanyl-D-gamma-glutamyl-meso-2,6-diaminopimelate  (cytosol)
   Genes: WP_012867269.1

90. Alpha-D-glucose cytidylyltransferase (G1PCTYT), EC 2.7.7.33
   CTP + D-Glucose 1-phosphate + H+ <=> Diphosphate + CDP-glucose  (cytosol)

91. CDP glucose 4 6 dehydratase (CDPGLC46DH), EC 4.2.1.45
   CDP-glucose => H2O + CDP-4-dehydro-6-deoxy-D-glucose  (cytosol)

92. CDP 4 dehydro 6 deoxyglucose reductase (CDP4D6DGLCRx)
   H+ + Nicotinamide adenine dinucleotide - reduced + CDP-4-dehydro-6-deoxy-D-glucose => H2O + Nicotinamide adenine dinucleotide + CDP-4-dehydro-3-6-dideoxy-D-glucose  (cytosol)

93. CDP abequose synthase (CDPABEQS)
   H+ + Nicotinamide adenine dinucleotide - reduced + CDP-4-dehydro-3-6-dideoxy-D-glucose => Nicotinamide adenine dinucleotide + CDP-abequose  (cytosol)

94. Abequosyl transferase (UDCPAT)
   CDP-abequose + Undecaprenyl diphosphate galactose-rhamnose-mannose => CDP + H+ + Undecaprenyl diphosphate galactose-rhamnose-mannose-abequose  (cytosol)

95. O-antigen Acetyl-Transferase (OACT)
   Acetyl-CoA + Undecaprenyl diphosphate galactose-rhamnose-mannose-abequose => Coenzyme A + Undecaprenyl diphosphate galactose-rhamnose-mannose-abequose-acetyl  (cytosol)

96. Glucose-1-phosphate thymidylyltransferase (G1PTT), EC 2.7.7.24
   DTTP + D-Glucose 1-phosphate + H+ => DTDPglucose + Diphosphate  (cytosol)
   Genes: WP_012865908.1 or WP_012865923.1

97. DTDPglucose 4,6-dehydratase (TDPGDH), EC 4.2.1.46
   DTDPglucose => DTDP-4-dehydro-6-deoxy-D-glucose + H2O  (cytosol)
   Genes: WP_012865909.1 or WP_012865912.1

98. DTDP-4-dehydrorhamnose 3,5-epimerase (TDPDRE), EC 5.1.3.13
   DTDP-4-dehydro-6-deoxy-D-glucose => DTDP-4-dehydro-6-deoxy-L-mannose  (cytosol)
   Genes: WP_012865921.1

99. DTDP-4-dehydrorhamnose reductase (TDPDRR), EC 1.1.1.133
   DTDP-4-dehydro-6-deoxy-L-mannose + H+ + Nicotinamide adenine dinucleotide phosphate - reduced => DTDP-L-rhamnose + Nicotinamide adenine dinucleotide phosphate  (cytosol)
   Genes: WP_012865922.1

100. Rhamnosyl transferase (UDCPRT)
   DTDP-L-rhamnose + Undecaprenyl diphosphate galactose => DTDP + H+ + Undecaprenyl diphosphate galactose-rhamnose  (cytosol)

101. Mannosyl transferase (UDCPMT)
   GDP-D-mannose + Undecaprenyl diphosphate galactose-rhamnose => GDP + H+ + Undecaprenyl diphosphate galactose-rhamnose-mannose  (cytosol)

102. UTP-glucose-1-phosphate uridylyltransferase (irreversible) (GALUi), EC 2.7.7.9
   D-Glucose 1-phosphate + H+ + UTP => Diphosphate + UDPglucose  (cytosol)
   Genes: WP_012866975.1

103. UDPglucose 6-dehydrogenase (UDPGD), EC 1.1.1.22
   H2O + 2 Nicotinamide adenine dinucleotide + UDPglucose => 3 H+ + 2 Nicotinamide adenine dinucleotide - reduced + UDP-D-glucuronate  (cytosol)
   Genes: WP_012865894.1 or WP_012867823.1

104. Glutamine-fructose-6-phosphate transaminase (GF6PTA), EC 2.6.1.16
   D-Fructose 6-phosphate + L-Glutamine => D-Glucosamine 6-phosphate + L-Glutamate  (cytosol)
   Genes: WP_012865237.1 or WP_012867901.1

105. Phosphoglucosamine mutase (PGAMT), EC 5.4.2.10
   D-Glucosamine 1-phosphate <=> D-Glucosamine 6-phosphate  (cytosol)
   Genes: WP_012865193.1 or WP_042439374.1

106. Glutamate racemase (GLUR), EC 5.1.1.3
   D-Glutamate <=> L-Glutamate  (cytosol)
   Genes: WP_012867481.1

107. Myo-inositol 1-phosphatase (MI1PP), EC 3.1.3.25
   H2O + 1D-myo-Inositol 1-phosphate => Myo-Inositol + Phosphate  (cytosol)
   Genes: WP_012866613.1

108. Undecaprenyl-diphosphatase (UDCPDP)
   H2O + Undecaprenyl diphosphate => H+ + Phosphate + Undecaprenyl phosphate  (cytosol)
   Genes: WP_012867090.1 or WP_012867463.1

109. Undecaprenol-phosphate galactosephosphotransferase (UDCPGT)
   2 H+ + Undecaprenyl phosphate + UDPgalactose => UMP + Undecaprenyl diphosphate galactose  (cytosol)

110. GDP-mannose phyrophosphatase (GDPMNP), EC 3.6.1.21
   GDP-D-mannose + H2O => GMP + 2 H+ + D-Mannose 1-phosphate  (cytosol)
   Genes: WP_012865161.1

111. Mannose-1-phosphate guanylyltransferase (GDP) (MAN1PT2), EC 2.7.7.22
   GDP + H+ + D-Mannose 1-phosphate => GDP-D-mannose + Phosphate  (cytosol)
   Genes: WP_012867552.1

Genes: WP_012865674.1, WP_012866263.1, WP_012866710.1, WP_012868452.1, WP_012868621.1, WP_012866415.1, WP_012866942.1, WP_012866129.1, WP_012868748.1, WP_012867447.1, WP_012866789.1, WP_012868614.1, WP_012867987.1, WP_012865908.1, WP_012865923.1, WP_012866975.1, WP_012865161.1, WP_012865237.1, WP_012867901.1, WP_012867481.1, WP_012867552.1, WP_012865516.1, WP_012866613.1, WP_042439106.1, WP_012865193.1, WP_042439374.1, WP_012865921.1, WP_012865922.1, WP_012865909.1, WP_012865912.1, WP_012867269.1, WP_012866820.1, WP_012866125.1, WP_012866339.1, WP_012867264.1, WP_012867266.1, WP_012867263.1, WP_012865794.1, WP_012867090.1, WP_012867463.1, WP_012865894.1, WP_012867823.1, WP_012867268.1